L-tryptophan biosynthesis in Eremothecium cymbalariae DBVPG#7215

Class: Amino-acid biosynthesis. Proteins placed by automatic annotation (unreviewed entries).

Sub-pathway: L-tryptophan from chorismate
Step 4 of 5: indole-3-glycerol-phosphate synthase (EC 4.1.1.48); anthranilate synthase (EC 4.1.3.27). Genes: Ecym_3617 (G8JQU4)
  1-(2-carboxyphenylamino)-1-deoxy-D-ribulose 5-phosphate + H(+) = (1S,2R)-1-C-(indol-3-yl)glycerol 3-phosphate + CO2 + H2O [RHEA:23476]
  chorismate + L-glutamine = anthranilate + pyruvate + L-glutamate + H(+) [RHEA:21732]
Step 5 of 5: tryptophan synthase (EC 4.2.1.20). Genes: Ecym_1429 (G8JM85)
  (1S,2R)-1-C-(indol-3-yl)glycerol 3-phosphate + L-serine = D-glyceraldehyde 3-phosphate + L-tryptophan + H2O [RHEA:10532]

Not placed at a step:
Other members. Genes: Ecym_4700 (G8JSJ8), Ecym_5310 (I6NDC9)
